EIF5A hypusination in Agelaius phoeniceus

Class: Protein modification. Proteins placed by automatic annotation (unreviewed entries).

Member: deoxyhypusine monooxygenase (EC 1.14.99.29). Genes: Dohh (AGEPHO_R13132, A0A7K7JPB7)
  [eIF5A protein]-deoxyhypusine + AH2 + O2 = [eIF5A protein]-hypusine + A + H2O [RHEA:14101]
